Glycerophospholipid metabolism in Ectopseudomonas toyotomiensis

Class: Membrane lipid metabolism. Proteins placed by automatic annotation (unreviewed entries).

Member: glycerol-3-phosphate dehydrogenase [NAD(P)(+)] (EC 1.1.1.94); glycerol-3-phosphate dehydrogenase (NAD(+)) (EC 1.1.1.8). Genes: gpsA (SAMN05216177_10435, A0A1I5S285)
  sn-glycerol 3-phosphate + NAD(+) = dihydroxyacetone phosphate + NADH + H(+) [RHEA:11092]
  sn-glycerol 3-phosphate + NADP(+) = dihydroxyacetone phosphate + NADPH + H(+) [RHEA:11096]
